RNA processing > pre-mRNA splicing > U2-type-intron-specific major spliceosome > U4/U6 U5 small nuclear ribonucleoprotein particle (snRNP) > protein factor (USP39)
Zoysia japonica ssp. nagirizaki, MapMan bin assignment (PLAZA 5.0)

Identifier: 16.2.1.5.4
Parent bin: RNA processing > pre-mRNA splicing > U2-type-intron-specific major spliceosome > U4/U6 U5 small nuclear ribonucleoprotein particle (snRNP)

Genes assigned to this bin (2):
- Zjn_sc00008.1.g02140.1.sm.mkhc
- Zjn_sc00068.1.g01480.1.am.mkhc
